One subsystem of EMBL GEMs Anaeromassilibacillus senegalensis mt9, a genome-scale metabolic model of Anaeromassilibacillus senegalensis mt9: 6 reactions and 7 genes.
The model file names no subsystems; reactions are grouped by the subsystem or pathway that their identifiers have in BiGG, VMH, KEGG or MetaCyc, so a group may be only a fragment of its pathway.

1. Alanine racemase, EC 5.1.1.1
   L-Alanine ⇌ D-Alanine  (cytosol)
   Genes: WP_050698948.1

2. L-alanine transaminase, EC 2.6.1.2
   2-Oxoglutarate + L-Alanine ⇌ L-Glutamate + Pyruvate  (cytosol)
   Genes: WP_050697458.1 or WP_082236460.1

3. Aspartate transaminase, EC 2.6.1.1
   2-Oxoglutarate + L-Aspartate ⇌ L-Glutamate + Oxaloacetate  (cytosol)
   Genes: WP_050698221.1

4. Aspartate semialdehyde dehydrogenase  irreversible, EC 1.2.1.11
   4-Phospho-L-aspartate + H+ + Nicotinamide adenine dinucleotide phosphate - reduced → L-Aspartate 4-semialdehyde + Nicotinamide adenine dinucleotide phosphate + Phosphate  (cytosol)
   Genes: WP_050698131.1

5. Asparagine synthase (glutamine-hydrolysing), EC 6.3.5.4
   L-Aspartate + ATP + L-Glutamine + H2O → AMP + L-Asparagine + L-Glutamate + H+ + Diphosphate  (cytosol)
   Genes: WP_050696693.1

6. Asparagine synthetase, EC 6.3.1.1
   L-Aspartate + ATP + Ammonium → AMP + L-Asparagine + H+ + Diphosphate  (cytosol)
   Genes: WP_050698239.1

Genes: WP_050698948.1, WP_050697458.1, WP_082236460.1, WP_050698131.1, WP_050696693.1, WP_050698239.1, WP_050698221.1

Subsystem: Alanine and Aspartate Metabolism